Glycine biosynthesis in Lactococcus fujiensis JCM 16395

Class: Amino-acid biosynthesis. Proteins placed by automatic annotation (unreviewed entries).

Sub-pathway: glycine from L-serine
Step 1 of 1: glycine hydroxymethyltransferase (EC 2.1.2.1). Genes: glyA (RT41_GL000011, A0A2A5RP82)
  (6R)-5,10-methylene-5,6,7,8-tetrahydrofolate + glycine + H2O = (6S)-5,6,7,8-tetrahydrofolate + L-serine [RHEA:15481]
